Cell cycle organisation > organellar DNA replication > genome stability maintenance > regulatory factor (MSH1)
Triticum dicoccoides, MapMan bin assignment (PLAZA 5.0)

Identifier: 13.5.8.5
Parent bin: Cell cycle organisation > organellar DNA replication > genome stability maintenance

Genes assigned to this bin (2):
- LOC119355685 (DNA mismatch repair protein MSH1, mitochondrial-like)
- LOC119364842 (DNA mismatch repair protein MSH1, mitochondrial-like)
